Organism: Stachybotrys elegans. Proteins placed by automatic annotation (unreviewed entries).

Member: molybdopterin synthase (EC 2.8.1.12). Genes: cnxH (B0I35DRAFT_409811, A0A8K0SPV3)
  2 [molybdopterin-synthase sulfur-carrier protein]-C-terminal-Gly-aminoethanethioate + cyclic pyranopterin phosphate + H2O = molybdopterin + 2 [molybdopterin-synthase sulfur-carrier protein]-C-terminal Gly-Gly + 2 H(+) [RHEA:26333]
Member: molybdopterin molybdotransferase (EC 2.10.1.1); molybdopterin adenylyltransferase (EC 2.7.7.75). Genes: B0I35DRAFT_513842 (A0A8K0SNE6), B0I35DRAFT_472730 (A0A8K0T5W3)
  adenylyl-molybdopterin + molybdate = Mo-molybdopterin + AMP + H(+) [RHEA:35047]
  molybdopterin + ATP + H(+) = adenylyl-molybdopterin + diphosphate [RHEA:31331]
Member: molybdopterin-synthase adenylyltransferase (EC 2.7.7.80); molybdopterin synthase sulfurtransferase (EC 2.8.1.11). Genes: uba4 (B0I35DRAFT_452387, A0A8K0SMK7)
  [molybdopterin-synthase sulfur-carrier protein]-C-terminal Gly-Gly + ATP + H(+) = [molybdopterin-synthase sulfur-carrier protein]-C-terminal Gly-Gly-AMP + diphosphate [RHEA:43616]
  [molybdopterin-synthase sulfur-carrier protein]-C-terminal Gly-Gly-AMP + S-sulfanyl-L-cysteinyl-[cysteine desulfurase] + AH2 = [molybdopterin-synthase sulfur-carrier protein]-C-terminal-Gly-aminoethanethioate + L-cysteinyl-[cysteine desulfurase] + A + AMP + 2 H(+) [RHEA:48612]
Member: cyclic pyranopterin monophosphate synthase (EC 4.6.1.17); GTP 3',8-cyclase (EC 4.1.99.22). Genes: B0I35DRAFT_448504 (A0A8K0WX15)
  (8S)-3',8-cyclo-7,8-dihydroguanosine 5'-triphosphate = cyclic pyranopterin phosphate + diphosphate [RHEA:49580]
  GTP + AH2 + S-adenosyl-L-methionine = (8S)-3',8-cyclo-7,8-dihydroguanosine 5'-triphosphate + 5'-deoxyadenosine + L-methionine + A + H(+) [RHEA:49576]
Other members. Genes: cnxG (B0I35DRAFT_508714, A0A8K0WVB7)

Pathway: molybdopterin biosynthesis (cofactor biosynthesis) in Stachybotrys elegans.
